A KEGG organism pathway
Organism: Microbacterium testaceum (Prokaryotes > Bacteria > Actinomycetota > Microbacterium)
Projected from a reference pathway through KEGG orthologs, so not all of it need apply to this organism.

[Reactions]
  UDP-glucose => UDP-glucuronate. UDP-glucose + H2O + 2 NAD+ <=> UDP-glucuronate + 2 NADH + 2 H+ (R00286, EC 1.1.1.22). Catalysed by UDPglucose 6-dehydrogenase: MTES_0845.
  L-Gulonate <=> L-Gulono-1,4-lactone. L-Gulono-1,4-lactone + H2O <=> L-Gulonate (R02933, EC 3.1.1.17). Catalysed by gluconolactonase: MTES_3137.
  L-Ribulose 5-phosphate <=> D-Xylulose 5-phosphate (R05850, EC 5.1.3.4). Catalysed by L-ribulose-5-phosphate 4-epimerase: MTES_2215.
  L-Galactose => L-Galactono-1,4-lactone. L-Galactose + NAD+ <=> L-Galactono-1,4-lactone + NADH + H+ (R07675, EC 1.1.1.122). Catalysed by D-threo-aldose 1-dehydrogenase: MTES_2573.

This pathway is Ascorbate and aldarate metabolism - Microbacterium testaceum.
KEGG pathway mts00053
Class: Metabolism > Carbohydrate metabolism
